Organism: Lotus japonicus
Source: MapMan bin assignment (PLAZA 5.0)

Genes assigned to this bin (1):
- Lj1g0011325

MapMan bin: Amino acid metabolism > biosynthesis > aspartate family > aspartate-derived amino acids > methionine > salvage pathway > methylthioadenosine nucleosidase (MTN)
Identifier: 4.1.2.2.6.4.1
Parent bin: Amino acid metabolism > biosynthesis > aspartate family > aspartate-derived amino acids > methionine > salvage pathway
